Organism: Pisum sativum
Source: MapMan bin assignment (PLAZA 5.0)

Genes assigned to this bin (1):
- Psat7g197320

MapMan bin: Protein homeostasis > autophagy > phagophore expansion > ATG8/12-activating E1 protein (ATG7)
Identifier: 19.3.3.2
Parent bin: Protein homeostasis > autophagy > phagophore expansion
